MapMan bin: Carbohydrate metabolism > gluconeogenesis > pyruvate orthophosphate dikinase activity > pyruvate orthophosphate dikinase
Species: Cardamine hirsuta
Database: MapMan bin assignment (PLAZA 5.0)
Identifier: 3.10.2.1
Parent bin: Carbohydrate metabolism > gluconeogenesis > pyruvate orthophosphate dikinase activity

Genes assigned to this bin (1):
- CARHR222330
